# DNA replication - Paenisporosarcina cavernae
KEGG pathway paek03030
Organism: Paenisporosarcina cavernae (Prokaryotes > Bacteria > Bacilli > Paenisporosarcina)
Projected from a reference pathway through KEGG orthologs, so not all of it need apply to this organism.
Only part of this genome's gene assignments is listed here.
Class: Genetic Information Processing > Replication and repair

[Genes]
* ligA (D3873_10730): DNA ligase (NAD+) [K01972; EC 6.5.1.2]
* dnaB (D3873_00375): replicative DNA helicase [K02314; EC 5.6.2.3]
* polA (D3873_07920): DNA polymerase I [K02335; EC 2.7.7.7]
* dnaE (D3873_07990): DNA polymerase III subunit alpha [K02337; EC 2.7.7.7]
* dnaN (D3873_00250): DNA polymerase III subunit beta [K02338; EC 2.7.7.7]
* holA (D3873_07175): DNA polymerase III subunit delta [K02340; EC 2.7.7.7]
* holB (D3873_13200): DNA polymerase III subunit delta' [K02341; EC 2.7.7.7]
* dnaX (D3873_00145): DNA polymerase III subunit gamma/tau [K02343; EC 2.7.7.7]
* dnaX (D3873_13260): DNA polymerase III subunit gamma/tau [K02343; EC 2.7.7.7]
* ssb (D3873_00345): single-strand DNA-binding protein [K03111]
* ssb (D3873_02805): single-strand DNA-binding protein [K03111]
